One subsystem of EMBL GEMs Demequina salsinemoris NBRC 105323, a genome-scale metabolic model of Demequina salsinemoris NBRC 105323: 3 reactions and 2 genes.
The model file names no subsystems; reactions are grouped by the subsystem or pathway that their identifiers have in BiGG, VMH, KEGG or MetaCyc, so a group may be only a fragment of its pathway.

- L-Homoserine + NAD+ ⇌ L-Aspartate 4-semialdehyde + H+ + NADH in the cytosol. HSDx (EC 1.1.1.3), encoded by WP_062201688.1.
- L-Allo-threonine → Acetaldehyde + Glycine in the cytosol. L-allo-Threonine Aldolase (EC 4.1.2.5), encoded by WP_062206434.1.
- L-Threonine → Acetaldehyde + Glycine in the cytosol. Threonine aldolase (EC 4.1.2.5), encoded by WP_062206434.1.

Genes: WP_062201688.1, WP_062206434.1

Subsystem: Glycine, serine, alanine, and threonine metabolism